Pathway: ECM-receptor interaction - Tachysurus vachellii
KEGG pathway tvc04512
Organism: Tachysurus vachellii (Eukaryotes > Animals > Fishes > Siluriformes)
Projected from a reference pathway through KEGG orthologs, so not all of it need apply to this organism.
Class: Environmental Information Processing > Signaling molecules and interaction

[Interactions and regulation (reference wiring, genes placed by orthology)]
col1a1b group (col1a1b, col1a1a, col1a2, col2a1a, col4a6, col4a5, col4a2, col4a1, col4a4, col4a3, col6a3, col6a2, col6a1, col9a2, col9a1a, col9a3, 132845640 [COL6A], 132845641 [COL6A], 132846910 [COL6A], 132857335 [COL9A], 132860765 [COL9A]) activates the complex of itgb1a/132847472 [ITGB1] + itga1.
lamc1 group (lamc1, lamb1a, lamb1b, lama1, lama2, lama5, lama4, lamb2l, lamb2, lamb3, lamb4, lamc2, lamc3, si:ch211-241e1.3) activates the complex of itgb1a/132847472 [ITGB1] + itga1.
col1a1b group activates the complex of itga2.2 + itgb1a/132847472 [ITGB1].
lamc1 group activates the complex of itga2.2 + itgb1a/132847472 [ITGB1].
fn1a activates the complex of itga8 + itgb1a/132847472 [ITGB1].
vtna/vtnb activates the complex of itga8 + itgb1a/132847472 [ITGB1].
tnxba group (tnxba, tnn, tnr, tncb) activates the complex of itga8 + itgb1a/132847472 [ITGB1].
The complex of npnta/132862548 [NPNT] + frem1a group (frem1a, frem1b, frem2b, frem2a) + fras1 activates the complex of itga8 + itgb1a/132847472 [ITGB1].
vtna/vtnb activates the complex of itgav + itgb3a/itgb3b.
fn1a activates the complex of itgav + itgb3a/itgb3b.
vwf activates the complex of itgav + itgb3a/itgb3b.
col1a1b group activates cd44b.
cd44b is linked to Hyaluronic acid via Hyaluronic acid.
fn1a activates cd44b.
lamc1 group activates cd44b.
col1a1b group activates sdc4.
fn1a activates sdc4.
chad activates the complex of itga2.2 + itgb1a/132847472 [ITGB1].
lamc1 group activates the complex of itga3b/itga3a + itgb1a/132847472 [ITGB1].
reln activates the complex of itga3b/itga3a + itgb1a/132847472 [ITGB1].
thbs1b group (thbs1b, thbs2b, thbs2a, thbs3b, thbs3a, comp, thbs4a, thbs4b, 132852810 [THBS1]) activates the complex of itga3b/itga3a + itgb1a/132847472 [ITGB1].
col1a1b group activates the complex of itga3b/itga3a + itgb1a/132847472 [ITGB1].
tnxba group activates the complex of itga9 + itgb1a/132847472 [ITGB1].
col1a1b group activates the complex of itga9 + itgb1a/132847472 [ITGB1].
lamc1 group activates the complex of itga9 + itgb1a/132847472 [ITGB1].
tnxba group activates the complex of itgav + itgb3a/itgb3b.
thbs1b group activates the complex of itgav + itgb3a/itgb3b.
vtna/vtnb activates the complex of itga2b + itgb3a/itgb3b.
fn1a activates the complex of itga2b + itgb3a/itgb3b.
vwf activates the complex of itga2b + itgb3a/itgb3b.
thbs1b group activates the complex of itga2b + itgb3a/itgb3b.
thbs1b group activates sdc4.
tnxba group activates sdc4.
lamc1 group activates sv2a group (sv2a, sv2ca, sv2ba, sv2bb, 132860330 [SV2]).
fn1a activates the complex of itga3b/itga3a + itgb1a/132847472 [ITGB1].
fn1a activates the complex of itga4 + itgb1a/132847472 [ITGB1].
col1a1b group activates the complex of itga10 + itgb1a/132847472 [ITGB1].
col1a1b group activates the complex of itga11a/itga11b + itgb1a/132847472 [ITGB1].
fn1a activates the complex of itgav + itgb1a/132847472 [ITGB1].
vtna/vtnb activates the complex of itgav + itgb5.
fn1a activates the complex of itgb6 + itgav.
thbs1b group activates cd36.
vwf activates the complex of gp9 + gp1bb + 132862717 [GP1BA] + 132851001 [GP5].
fn1a activates the complex of itga5 + itgb1a/132847472 [ITGB1].
lamc1 group activates the complex of itga6b group (itga6b, itga6a, 132855633 [ITGA6], 132855924 [ITGA6]) + itgb1a/132847472 [ITGB1].
vtna/vtnb activates the complex of itgav + itgb1a/132847472 [ITGB1].
tnxba group activates the complex of itgb6 + itgav.
col1a1b group activates the complex of itgb8 + itgav.
fn1a activates the complex of itgb8 + itgav.
lamc1 group activates the complex of itgb8 + itgav.
lamc1 group activates dag1/132854159 [DAG1].
agrn activates dag1/132854159 [DAG1].
hspg2 activates dag1/132854159 [DAG1].
lamc1 group activates the complex of itga7 + itgb1a/132847472 [ITGB1].
fn1a activates the complex of itga4 + itgb7.
vtna/vtnb activates the complex of itgb8 + itgav.
lamc1 group activates the complex of itgb4 + itga6b group.
hmmr is linked to Hyaluronic acid via Hyaluronic acid.

[Genes]
vwf (132851772): von Willebrand factor isoform X1 [K03900]
thbs2b (132837814): thrombospondin-2 [K04659]
thbs2a (132841863): thrombospondin-2 [K04659]
thbs3b (132842679): thrombospondin-3b [K04659]
thbs3a (132845933): thrombospondin-3a [K04659]
comp (132851240): cartilage oligomeric matrix protein [K04659]
thbs4a (132854594): thrombospondin-4a [K04659]
thbs4b (132860161): thrombospondin-4-B [K04659]
lamc1 (132848315): laminin, gamma 1 [K05635]
lamb1a (132856786): laminin, beta 1 [K05636]
lamb1b (132859316): laminin, beta 1 [K05636]
lama1 (132845611): laminin, alpha 1/2 [K05637]
lama2 (132855427): laminin, alpha 1/2 [K05637]
fn1a (132850304): fibronectin 1a [K05717]
itgb1a (132845567): integrin beta-1a isoform X1 [K05719]
132847472: integrin beta-1-like [K05719]
col1a1b (132841535): collagen type I alpha [K06236]
col1a1a (132861286): collagen type I alpha [K06236]
col1a2 (132864293): collagen type I alpha [K06236]
col4a6 (132848728): collagen alpha-6(IV) chain [K06237]
col4a5 (132848729): collagen alpha-5(IV) chain [K06237]
col4a2 (132850097): collagen alpha-2(IV) chain [K06237]
col4a1 (132850098): collagen alpha-1(IV) chain [K06237]
col4a4 (132858070): collagen alpha-4(IV) chain [K06237]
col4a3 (132858071): collagen alpha-5(IV) chain [K06237]
132845640: collagen alpha-6(VI) chain-like [K06238]
132845641: collagen alpha-6(VI) chain-like [K06238]
132846910: collagen alpha-4(VI) chain isoform X1 [K06238]
col6a3 (132849889): LOW QUALITY PROTEIN: uncharacterized protein col6a3 [K06238]
col6a2 (132850101): collagen alpha-2(VI) chain isoform X1 [K06238]
col6a1 (132850113): collagen alpha-1(VI) chain [K06238]
si:ch211-241e1.3 (132848964): laminin, alpha 3/5 [K06240]
lama5 (132862446): laminin, alpha 3/5 [K06240]
lama4 (132854520): laminin, alpha 4 [K06241]
lamb2l (132862489): laminin, beta 2 [K06243]
lamb2 (132862491): laminin, beta 2 [K06243]
lamb3 (132838272): laminin, beta 3 [K06244]
lamb4 (132857337): laminin, beta 4 [K06245]
lamc2 (132848318): laminin, gamma 2 [K06246]
lamc3 (132840956): laminin, gamma 3 [K06247]
chad (132864208): chondroadherin [K06248]
reln (132851088): reelin [K06249; EC 3.4.21.-]
vtna (132858433): vitronectin a isoform X1 [K06251]
vtnb (132860303): vitronectin b [K06251]
tnxba (132846044): tenascin [K06252]
tnn (132847918): tenascin [K06252]
tnr (132848114): tenascin [K06252]
tncb (132855426): tenascin [K06252]
agrn (132862512): agrin [K06254]
hspg2 (132862782): basement membrane-specific heparan sulfate proteoglycan core protein isoform X1 [K06255]
cd44b (132856590): CD44 antigen isoform X1 [K06256]
sv2a (132840041): MFS transporter, VNT family, synaptic vesicle glycoprotein 2 [K06258]
sv2ca (132854614): MFS transporter, VNT family, synaptic vesicle glycoprotein 2 [K06258]
sv2ba (132855615): MFS transporter, VNT family, synaptic vesicle glycoprotein 2 [K06258]
sv2bb (132855858): MFS transporter, VNT family, synaptic vesicle glycoprotein 2 [K06258]
132860330: MFS transporter, VNT family, synaptic vesicle glycoprotein 2 [K06258]
cd36 (132858639): platelet glycoprotein 4 [K06259]
132851001: platelet glycoprotein V [K06260]
132862717: platelet glycoprotein Ib alpha chain [K06261]
gp1bb (132853350): platelet glycoprotein Ib beta chain [K06262]
gp9 (132862046): glycoprotein IX (platelet) [K06263]
dag1 (132838077): dystroglycan 1 [K06265]
132854159: dystroglycan 1 [K06265]
hmmr (132855621): hyaluronan mediated motility receptor [K06267]
itga2b (132861337): integrin alpha-IIb [K06476]
itga1 (132863750): integrin alpha-1 [K06480]
itga2.2 (132862965): integrin alpha-2 isoform X1 [K06481]
itga3b (132841585): integrin alpha-3b [K06482]
itga3a (132860689): integrin alpha-3 [K06482]
itga4 (132850434): integrin alpha-4 [K06483]
itga5 (132862154): integrin alpha-5 [K06484]
itga6b (132839378): integrin alpha-6b isoform X1 [K06485]
itga6a (132850210): integrin alpha-6 isoform X1 [K06485]
132855633: integrin alpha-6-like [K06485]
132855924: integrin alpha-6-like isoform X1 [K06485]
itgav (132850507): integrin alpha-V [K06487]
itgb3a (132861684): integrin beta-3a [K06493]
itgb3b (132862591): integrin beta-3b [K06493]
itgb4 (132853791): integrin beta-4 isoform X1 [K06525]
itga7 (132838136): integrin alpha-7 isoform X1 [K06583]
itga8 (132840186): integrin alpha 8 [K06584]
itga9 (132847053): integrin alpha 9 [K06585]
itga10 (132845962): integrin alpha 10 [K06586]
itga11a (132838917): integrin alpha 11 [K06587]
itga11b (132856886): integrin alpha 11 [K06587]
itgb5 (132850196): integrin beta 5 [K06588]
itgb6 (132852005): integrin beta-6 [K06589]
itgb7 (132844125): integrin beta-7 [K06590]
itgb8 (132837475): integrin beta-8 [K06591]
npnta (132847606): nephronectin [K06824]
132862548: nephronectin [K06824]
col9a2 (132842801): collagen type IX alpha [K08131]
col9a1a (132852086): collagen type IX alpha [K08131]
132857335: collagen type IX alpha [K08131]
132860765: collagen type IX alpha [K08131]
col9a3 (132862205): collagen type IX alpha [K08131]
sdc4 (132844694): syndecan 4 [K16338]
thbs1b (132843245): thrombospondin-1 [K16857]
132852810: thrombospondin 1 [K16857]
col2a1a (132853596): collagen type II alpha [K19719]
fras1 (132854481): extracelluar matrix protein FRAS1 [K23379]
frem1a (132848579): FRAS1-related extracelluar matrix protein 1/2 [K23380]
frem1b (132852546): FRAS1-related extracelluar matrix protein 1/2 [K23380]
frem2b (132857947): FRAS1-related extracelluar matrix protein 1/2 [K23380]
frem2a (132863432): FRAS1-related extracelluar matrix protein 1/2 [K23380]
